Oxidative phosphorylation in Planktothrix paucivesiculata PCC 9631

Class: Energy metabolism. Proteins placed by automatic annotation (unreviewed entries).

Member: cytochrome-c oxidase (EC 7.1.1.9). Genes: coxA (PL9631_390001, A0A7Z9BT17)
  4 Fe(II)-[cytochrome c] + O2 + 8 H(+)(in) = 4 Fe(III)-[cytochrome c] + 2 H2O + 4 H(+)(out) [RHEA:11436]
